Organism: Angiostrongylus costaricensis. Proteins placed by automatic annotation (unreviewed entries).

Sub-pathway: N-formimidoyl-L-glutamate from L-histidine
Step 1 of 3: histidine ammonia-lyase (EC 4.3.1.3). Genes: ACOC_LOCUS5230 (A0A0R3PKS0)
  L-histidine = trans-urocanate + NH4(+) [RHEA:21232]
Step 3 of 3: imidazolonepropionase (EC 3.5.2.7). Genes: ACOC_LOCUS7892 (A0A158PIR9)
  4-imidazolone-5-propanoate + H2O = N-formimidoyl-L-glutamate [RHEA:23660]

Not placed at a step:
Other members. Genes: ACOC_LOCUS11007 (A0A0R3PXI6)

Pathway: L-histidine degradation into L-glutamate (amino-acid degradation) in Angiostrongylus costaricensis.
